Phosphatidylethanolamine biosynthesis in Akanthomyces lecanii RCEF 1005

Class: Phospholipid metabolism. Proteins placed by automatic annotation (unreviewed entries).

Sub-pathway: phosphatidylethanolamine from CDP-diacylglycerol
Step 1 of 2: CDP-diacylglycerol--serine O-phosphatidyltransferase (EC 2.7.8.8). Genes: LEL_01406 (A0A168KLM5)
  a CDP-1,2-diacyl-sn-glycerol + L-serine = a 1,2-diacyl-sn-glycero-3-phospho-L-serine + CMP + H(+) [RHEA:16913]
Step 2 of 2: phosphatidylserine decarboxylase (EC 4.1.1.65). Genes: PSD2 (LEL_08511, A0A168DKN0), PSD1 (LEL_04322, A0A168H9X2)
  a 1,2-diacyl-sn-glycero-3-phospho-L-serine + H(+) = a 1,2-diacyl-sn-glycero-3-phosphoethanolamine + CO2 [RHEA:20828]

Not placed at a step:
Other members. Genes: LEL_09997 (A0A168BJ21)
